Pathway: Monobactam biosynthesis - Actinoalloteichus caeruleus
KEGG pathway acau00261
Organism: Actinoalloteichus caeruleus (Prokaryotes > Bacteria > Actinomycetota > Actinoalloteichus)
Projected from a reference pathway through KEGG orthologs, so not all of it need apply to this organism.
Only part of this genome's gene assignments is listed here.
Class: Metabolism > Biosynthesis of other secondary metabolites

[Nocardicin A biosynthesis, L-pHPG + arginine + serine => nocardicin A (module M00736, partly present)]
(1) L-4-Hydroxyphenylglycine + L-Arginine + L-Serine => Nocardicin G. 5 ATP + 3 L-4-Hydroxyphenylglycine + L-Arginine + L-Serine + H2O <=> 5 AMP + 5 Diphosphate + Nocardicin G + L-4-Hydroxyphenylglycyl-L-arginine (R10880). Catalysed by nocardicin nonribosomal peptide synthetase NocB: ACOJVX_14445.
(2) Nocardicin G => Isonocardicin C. S-Adenosyl-L-methionine + Nocardicin G <=> 5'-Methylthioadenosine + Isonocardicin C (R10881, EC 2.5.1.38). Catalysed by isonocardicin synthase: ACOJVX_14450.
(3) Isonocardicin C <=> Nocardicin C (R10883, EC 5.1.1.14). Catalysed by nocardicin-A epimerase: ACOJVX_14415.
(4) Nocardicin C => Nocardicin A. Nocardicin C + 4 Reduced ferredoxin + 4 H+ + 2 Oxygen <=> Nocardicin A + 4 Oxidized ferredoxin + 3 H2O (R10882, EC 1.14.15.43). Catalysed by nocardicin C N-oxygenase: ACOJVX_13850, ACOJVX_13855, ACOJVX_13860, ACOJVX_14410.
(5) From the product of step 1: Nocardicin G => Nocardicin E. Reaction R10903.
(6) Nocardicin E => Isonocardicin A. S-Adenosyl-L-methionine + Nocardicin E <=> 5'-Methylthioadenosine + Isonocardicin A (R03072, EC 2.5.1.38). Catalysed by isonocardicin synthase: ACOJVX_14450.
(7) Isonocardicin A <=> Nocardicin A (R03073, EC 5.1.1.14). Catalysed by nocardicin-A epimerase: ACOJVX_14415.

[Further reactions]
  Sulfate => Adenylyl sulfate. ATP + Sulfate <=> Diphosphate + Adenylyl sulfate (R00529, EC 2.7.7.4). Catalysed by sulfate adenylyltransferase subunit 2: cysD (ACOJVX_19150).
  (2S,4S)-4-Hydroxy-2,3,4,5-tetrahydrodipicolinate => 2,3,4,5-Tetrahydrodipicolinate. 2,3,4,5-Tetrahydrodipicolinate + NAD+ + H2O <=> (2S,4S)-4-Hydroxy-2,3,4,5-tetrahydrodipicolinate + NADH + H+ (R04198, EC 1.17.1.8). Catalysed by 4-hydroxy-tetrahydrodipicolinate reductase: dapB (ACOJVX_18035).
  (2S,4S)-4-Hydroxy-2,3,4,5-tetrahydrodipicolinate => 2,3,4,5-Tetrahydrodipicolinate. 2,3,4,5-Tetrahydrodipicolinate + NADP+ + H2O <=> (2S,4S)-4-Hydroxy-2,3,4,5-tetrahydrodipicolinate + NADPH + H+ (R04199, EC 1.17.1.8). Catalysed by 4-hydroxy-tetrahydrodipicolinate reductase: dapB.

[Other genes on the map]
  ACOJVX_01090: aspartate-semialdehyde dehydrogenase [K00133; EC 1.2.1.11]
